Organism: Gluconobacter morbifer G707. Proteins placed by automatic annotation (unreviewed entries).

Sub-pathway: L-serine from 3-phospho-D-glycerate
Step 1 of 3: phosphoglycerate dehydrogenase (EC 1.1.1.95); 2-oxoglutarate reductase (EC 1.1.1.399). Genes: GMO_13210 (G6XIB1)
  (2R)-3-phosphoglycerate + NAD(+) = 3-phosphooxypyruvate + NADH + H(+) [RHEA:12641]
  (R)-2-hydroxyglutarate + NAD(+) = 2-oxoglutarate + NADH + H(+) [RHEA:49612]
Step 2 of 3: phosphoserine transaminase (EC 2.6.1.52). Genes: GMO_27620 (G6XMP4)
  O-phospho-L-serine + 2-oxoglutarate = 3-phosphooxypyruvate + L-glutamate [RHEA:14329]
Step 3 of 3: phosphoserine phosphatase (EC 3.1.3.3). Genes: GMO_19740 (G6XKF8)
  O-phospho-L-serine + H2O = L-serine + phosphate [RHEA:21208]
  O-phospho-D-serine + H2O = D-serine + phosphate [RHEA:24873]

Pathway: L-serine biosynthesis (amino-acid biosynthesis) in Gluconobacter morbifer G707.
